Organism: Paracoccus salipaludis. Proteins placed by automatic annotation (unreviewed entries).

Sub-pathway: 2-hydroxy-3-oxobutyl phosphate from D-ribulose 5-phosphate
Step 1 of 1: 3,4-dihydroxy-2-butanone-4-phosphate synthase (EC 4.1.99.12). Genes: ribB (CK240_03380, A0A2A2GNE0)
  D-ribulose 5-phosphate = (2S)-2-hydroxy-3-oxobutyl phosphate + formate + H(+) [RHEA:18457]

Sub-pathway: 5-amino-6-(D-ribitylamino)uracil from GTP
Step 1 of 4: GTP cyclohydrolase II (EC 3.5.4.25). Genes: ribA (CK240_07365, A0A2A2GKN0)
  GTP + 4 H2O = 2,5-diamino-6-hydroxy-4-(5-phosphoribosylamino)-pyrimidine + formate + 2 phosphate + 3 H(+) [RHEA:23704]
Step 2 of 4: diaminohydroxyphosphoribosylaminopyrimidine deaminase (EC 3.5.4.26); 5-amino-6-(5-phosphoribosylamino)uracil reductase (EC 1.1.1.193). Genes: ribD (CK240_03320, A0A2A2GNC8)
  2,5-diamino-6-hydroxy-4-(5-phosphoribosylamino)-pyrimidine + H2O + H(+) = 5-amino-6-(5-phospho-D-ribosylamino)uracil + NH4(+) [RHEA:21868]
  5-amino-6-(5-phospho-D-ribitylamino)uracil + NADP(+) = 5-amino-6-(5-phospho-D-ribosylamino)uracil + NADPH + H(+) [RHEA:17845]

Sub-pathway: riboflavin from 2-hydroxy-3-oxobutyl phosphate and 5-amino-6-(D-ribitylamino)uracil
Step 1 of 2: 6,7-dimethyl-8-ribityllumazine synthase (EC 2.5.1.78). Genes: ribH (CK240_03385, A0A2A2GMU7)
  (2S)-2-hydroxy-3-oxobutyl phosphate + 5-amino-6-(D-ribitylamino)uracil = 6,7-dimethyl-8-(1-D-ribityl)lumazine + phosphate + 2 H2O + H(+) [RHEA:26152]

Pathway: riboflavin biosynthesis (cofactor biosynthesis) in Paracoccus salipaludis.
